Organism: Marchantia polymorpha
Source: MapMan bin assignment (PLAZA 5.0)

Genes assigned to this bin (1):
- Mapoly0059s0094

MapMan bin: Coenzyme metabolism > tetrahydrofolate metabolism > pterin biosynthesis > Nudix-type hydrolase
Identifier: 7.5.2.2
Parent bin: Coenzyme metabolism > tetrahydrofolate metabolism > pterin biosynthesis
